Redox homeostasis > ascorbate-based redox regulation > ascorbate peroxidase (APX)
Prasinoderma coloniale, MapMan bin assignment (PLAZA 5.0)

Identifier: 10.5.1
Parent bin: Redox homeostasis > ascorbate-based redox regulation

Genes assigned to this bin (3):
- PRCOL_00000134
- PRCOL_00002864
- PRCOL_00005724
